One subsystem of Gut microbiome atlas model msp_0919, a genome-scale metabolic model of unclassified Sutterella (metagenomic species pangenome msp_0919): 3 reactions.
The model file names no subsystems; reactions are grouped by the subsystem or pathway that their identifiers have in BiGG, VMH, KEGG or MetaCyc, so a group may be only a fragment of its pathway.

1. rxn07679, EC 4.2.1.17, 4.2.1.74
   H2O + trans-2-Enoyl-OPC8-CoA => 3-Hydroxy-OPC8-CoA  (cytosol)

2. rxn07683, EC 4.2.1.17, 4.2.1.74
   H2O + trans-2-Enoyl-OPC6-CoA => 3-Hydroxy-OPC6-CoA  (cytosol)

3. rxn07687, EC 4.2.1.17, 4.2.1.74
   H2O + trans-2-Enoyl-OPC4-CoA => 3-Hydroxy-OPC4-CoA  (cytosol)

Subsystem: alpha-Linolenic acid metabolism